Glycolysis in Candidatus Methanoperedens nitratireducens

Class: Carbohydrate degradation. Proteins placed by automatic annotation (unreviewed entries).

Sub-pathway: D-glyceraldehyde 3-phosphate and glycerone phosphate from D-glucose
Step 2 of 4: glucose-6-phosphate isomerase (EC 5.3.1.9). Genes: ANME2D_01095 (A0A062VAA4), gpi (MNV_60048, A0A284VSK3)
  alpha-D-glucose 6-phosphate = beta-D-fructose 6-phosphate [RHEA:11816]

Sub-pathway: D-glyceraldehyde 3-phosphate from glycerone phosphate
Step 1 of 1: triose-phosphate isomerase (EC 5.3.1.1). Genes: tpiA (ANME2D_01162, A0A062VBP6), tpiA (MNV_50019, A0A284VR45)
  D-glyceraldehyde 3-phosphate = dihydroxyacetone phosphate [RHEA:18585]

Sub-pathway: pyruvate from D-glyceraldehyde 3-phosphate
Step 1 of 5: glyceraldehyde-3-phosphate dehydrogenase (phosphorylating) (EC 1.2.1.12); glyceraldehyde-3-phosphate dehydrogenase (NAD(P)(+)) (phosphorylating) (EC 1.2.1.59). Genes: gap (ANME2D_00844, A0A062V534), gap (MNV_60009, A0A284VSE4)
  D-glyceraldehyde 3-phosphate + phosphate + NAD(+) = (2R)-3-phospho-glyceroyl phosphate + NADH + H(+) [RHEA:10300]
  D-glyceraldehyde 3-phosphate + phosphate + NADP(+) = (2R)-3-phospho-glyceroyl phosphate + NADPH + H(+) [RHEA:10296]
Step 2 of 5: phosphoglycerate kinase (EC 2.7.2.3). Genes: pgk (ANME2D_02184, A0A062V6S6), pgk (MNV_270005, A0A284VPK9)
  (2R)-3-phosphoglycerate + ATP = (2R)-3-phospho-glyceroyl phosphate + ADP [RHEA:14801]
Step 3 of 5: phosphoglycerate mutase (2,3-diphosphoglycerate-dependent) (EC 5.4.2.11); phosphoglycerate mutase (2,3-diphosphoglycerate-independent) (EC 5.4.2.12). Genes: apgM (ANME2D_01490, A0A062V682), gpmI (ANME2D_00077, A0A062V917), apgM (MNV_80020, A0A284VTT3), gpmI (MNV_980053, A0A284VUH1)
  (2R)-2-phosphoglycerate = (2R)-3-phosphoglycerate [RHEA:15901]
Step 4 of 5: phosphopyruvate hydratase (EC 4.2.1.11). Genes: eno (ANME2D_03322, A0A062UZ33), eno (MNV_1040006, A0A284VIC7)
  (2R)-2-phosphoglycerate = phosphoenolpyruvate + H2O [RHEA:10164]
